Organism: candidate division MSBL1 archaeon SCGC-AAA259E19. Proteins placed by automatic annotation (unreviewed entries).

Sub-pathway: CTP from UDP
Step 2 of 2: CTP synthase (glutamine hydrolyzing) (EC 6.3.4.2). Genes: AKJ65_01065 (A0A133UN99)
  UTP + L-glutamine + ATP + H2O = CTP + L-glutamate + ADP + phosphate + 2 H(+) [RHEA:26426]

Pathway: CTP biosynthesis via de novo pathway (pyrimidine metabolism) in candidate division MSBL1 archaeon SCGC-AAA259E19.
